EMBL GEMs Sphingomonas taxi ATCC 55669: Arginine and proline metabolism
Organism: Sphingomonas taxi ATCC 55669
31 reactions and 25 genes.
The model file names no subsystems; reactions are grouped by the subsystem or pathway that their identifiers have in BiGG, VMH, KEGG or MetaCyc, so a group may be only a fragment of its pathway.

1. Acetylornithine deacetylase, EC 3.5.1.16
   N2-Acetyl-L-ornithine + H2O => Acetate + Ornithine  (cytosol)

2. Ornithine carbamoyltransferase, EC 2.1.3.3
   Carbamoyl phosphate + Ornithine <=> L-Citrulline + H+ + Phosphate  (cytosol)
   Genes: WP_038662099.1

3. Argininosuccinate synthase, EC 6.3.4.5
   L-Aspartate + ATP + L-Citrulline => AMP + N(omega)-(L-Arginino)succinate + H+ + Diphosphate  (cytosol)
   Genes: WP_038661603.1

4. Argininosuccinate lyase, EC 4.3.2.1
   N(omega)-(L-Arginino)succinate <=> L-Arginine + Fumarate  (cytosol)
   Genes: WP_081974555.1

5. Arginine decarboxylase, EC 4.1.1.19
   L-Arginine + H+ => Agmatine + CO2  (cytosol)
   Genes: WP_081974280.1

6. Arginine succinyltransferase, EC 2.3.1.109
   L-Arginine + Succinyl-CoA => Coenzyme A + H+ + N2-Succinyl-L-arginine  (cytosol)
   Genes: WP_038659055.1

7. Succinylarginine dihydrolase, EC 3.5.3.23
   2 H+ + 2 H2O + N2-Succinyl-L-arginine => CO2 + 2 Ammonium + N2-Succinyl-L-ornithine  (cytosol)
   Genes: WP_038659052.1 or WP_038662102.1

8. Succinylornithine transaminase, EC 2.6.1.81
   2-Oxoglutarate + N2-Succinyl-L-ornithine => L-Glutamate + N2-Succinyl-L-glutamate 5-semialdehyde  (cytosol)
   Genes: WP_038659052.1 or WP_038662102.1

9. N-acetylglutamate synthase, EC 2.3.1.1
   Acetyl-CoA + L-Glutamate => N-Acetyl-L-glutamate + Coenzyme A + H+  (cytosol)
   Genes: WP_038666469.1

10. Acetylglutamate kinase, EC 2.7.2.8
   N-Acetyl-L-glutamate + ATP => N-Acetyl-L-glutamyl 5-phosphate + ADP  (cytosol)
   Genes: WP_038663532.1

11. N-acetyl-g-glutamyl-phosphate reductase, EC 1.2.1.38
   N-Acetyl-L-glutamate 5-semialdehyde + Nicotinamide adenine dinucleotide phosphate + Phosphate <=> N-Acetyl-L-glutamyl 5-phosphate + H+ + Nicotinamide adenine dinucleotide phosphate - reduced  (cytosol)
   Genes: WP_038659955.1

12. Acetylornithine transaminase, EC 2.6.1.11
   N2-Acetyl-L-ornithine + 2-Oxoglutarate <=> N-Acetyl-L-glutamate 5-semialdehyde + L-Glutamate  (cytosol)
   Genes: WP_038662102.1

13. Glutamate 5-kinase, EC 2.7.2.11
   ATP + L-Glutamate => ADP + L-Glutamate 5-phosphate  (cytosol)
   Genes: WP_038661455.1

14. Glutamate-5-semialdehyde dehydrogenase, EC 1.2.1.41
   L-Glutamate 5-phosphate + H+ + Nicotinamide adenine dinucleotide phosphate - reduced => L-Glutamate 5-semialdehyde + Nicotinamide adenine dinucleotide phosphate + Phosphate  (cytosol)
   Genes: WP_038664871.1

15. L-glutamate 5-semialdehyde dehydratase (spontaneous)
   L-Glutamate 5-semialdehyde => 1-Pyrroline-5-carboxylate + H+ + H2O  (cytosol)
   Genes: none (spontaneous)

16. 1-pyrroline-5-carboxylate dehydrogenase, EC 1.5.1.12
   1-Pyrroline-5-carboxylate + 2 H2O + Nicotinamide adenine dinucleotide => L-Glutamate + H+ + Nicotinamide adenine dinucleotide - reduced  (cytosol)
   Genes: WP_038661143.1

17. Pyrroline-5-carboxylate reductase, EC 1.5.1.2
   1-Pyrroline-5-carboxylate + 2 H+ + Nicotinamide adenine dinucleotide phosphate - reduced => Nicotinamide adenine dinucleotide phosphate + L-Proline  (cytosol)
   Genes: WP_038658851.1

18. Proline dehydrogenase, EC 1.5.99.8
   Flavin adenine dinucleotide oxidized + L-Proline => 1-Pyrroline-5-carboxylate + Flavin adenine dinucleotide reduced + H+  (cytosol)
   Genes: WP_038661143.1

19. Succinylglutamic semialdehyde dehydrogenase, EC 1.2.1.71
   H2O + Nicotinamide adenine dinucleotide + N2-Succinyl-L-glutamate 5-semialdehyde => 2 H+ + Nicotinamide adenine dinucleotide - reduced + N2-Succinyl-L-glutamate  (cytosol)
   Genes: WP_038661219.1

20. Succinylglutamate desuccinylase, EC 3.5.1.96
   H2O + N2-Succinyl-L-glutamate => L-Glutamate + Succinate  (cytosol)

21. Ornithine Decarboxylase, EC 4.1.1.17
   H+ + Ornithine => CO2 + Putrescine  (cytosol)
   Genes: WP_081974280.1 or WP_081974320.1

22. Putrescine Transaminase, EC 2.6.1.82
   2-Oxoglutarate + Putrescine => 4-Aminobutanal + L-Glutamate  (cytosol)

23. Aminobutyraldehyde dehydrogenase, EC 1.2.1.3
   4-Aminobutanal + H2O + Nicotinamide adenine dinucleotide => 4-Aminobutanoate + 2 H+ + Nicotinamide adenine dinucleotide - reduced  (cytosol)
   Genes: WP_038665575.1

24. 4-aminobutyrate transaminase, EC 2.6.1.19
   4-Aminobutanoate + 2-Oxoglutarate => L-Glutamate + Succinic semialdehyde  (cytosol)
   Genes: WP_038662102.1

25. Succinate-semialdehyde dehydrogenase (NAD), EC 1.2.1.24
   H2O + Nicotinamide adenine dinucleotide + Succinic semialdehyde => 2 H+ + Nicotinamide adenine dinucleotide - reduced + Succinate  (cytosol)
   Genes: WP_038660790.1

26. Succinate-semialdehyde dehydrogenase (NADP), EC 1.2.1.79
   H2O + Nicotinamide adenine dinucleotide phosphate + Succinic semialdehyde => 2 H+ + Nicotinamide adenine dinucleotide phosphate - reduced + Succinate  (cytosol)
   Genes: WP_038660790.1 or WP_038662695.1

27. Ornithine transaminase, EC 2.6.1.13
   2-Oxoglutarate + Ornithine => L-Glutamate + L-Glutamate 5-semialdehyde  (cytosol)
   Genes: WP_038662102.1

28. Aminopeptidase (pro-gly)
   H2O + L-Prolinylglycine => Glycine + L-Proline  (cytosol)
   Genes: WP_038659315.1 or WP_038660218.1 or WP_038664780.1

29. Carbamoyl-phosphate synthase (glutamine-hydrolysing), EC 6.3.5.5
   2 ATP + L-Glutamine + H2O + Bicarbonate => 2 ADP + Carbamoyl phosphate + L-Glutamate + 2 H+ + Phosphate  (cytosol)
   Genes: WP_038660868.1 or WP_038660874.1 or (WP_038660868.1 and WP_038660874.1)

30. Glutathionylspermidine amidase, EC 3.5.1.-, 3.5.1.78
   Glutathionylspermidine + H2O => Reduced glutathione + Spermidine  (cytosol)
   Genes: WP_038663656.1

31. Glutathionylspermidine synthetase, EC 6.3.1.8, 6.3.1.9
   ATP + Reduced glutathione + Spermidine => ADP + Glutathionylspermidine + H+ + Phosphate  (cytosol)
   Genes: WP_038663656.1

Genes: WP_038662102.1, WP_038665575.1, WP_038663532.1, WP_038666469.1, WP_038659955.1, WP_038659315.1, WP_038660218.1, WP_038664780.1, WP_081974280.1, WP_081974555.1, WP_038661603.1, WP_038659055.1, WP_038660868.1, WP_038660874.1, WP_038664871.1, WP_038661455.1, WP_038663656.1, WP_038662099.1, WP_081974320.1, WP_038661143.1, WP_038658851.1, WP_038659052.1, WP_038661219.1, WP_038660790.1, WP_038662695.1